Ubiquinone biosynthesis in Advenella kashmirensis WT001

Genome GCF_000219915.2 (Betaproteobacteria); 6 of 9 orthologous groups present.

- UbiC, Chorismate lyase (COG3161; EC 4.1.3.40): TKWG_RS09870 (WP_014750696.1, 189 aa)
- UbiD, 3-polyprenyl-4-hydroxybenzoate decarboxylase catalytic subunit (COG0043; EC 4.1.1.98): TKWG_RS05830 (WP_014749953.1, 516 aa)
- UbiX, 3-polyprenyl-4-hydroxybenzoate decarboxylase partner subunit (COG0163; EC 2.5.1.129): TKWG_RS02775 (WP_014749363.1, 197 aa)
- UbiH, 2-polyprenyl-6-methoxyphenol hydroxylase (COG0654; EC 1.14.13.240): TKWG_RS00875 (WP_238534281.1, 295 aa), TKWG_RS05995 (WP_014749983.1, 377 aa), TKWG_RS07370 (WP_014750244.1, 505 aa), TKWG_RS14820 (WP_014751619.1, 385 aa), TKWG_RS24760 (WP_238534337.1, 338 aa), TKWG_RS26310 (WP_238534280.1, 132 aa)
- UbiG, 2-polyprenyl-6-hydroxyphenol methylase (COG2227; EC 2.1.1.222): TKWG_RS01250 (WP_014749072.1, 200 aa), TKWG_RS08545 (WP_014750458.1, 241 aa)
- COQ7, Demethoxyubiquinone hydroxylase (COG2941; EC 1.14.99.60): TKWG_RS16515 (WP_014751932.1, 225 aa)
Not found in this genome: UbiA (COG0382), AarF (COG0661), COQ4 (COG5031)
